EMBL GEMs Romboutsia lituseburensis DSM 797: Methylglyoxal Metabolism
Organism: Romboutsia lituseburensis DSM 797
3 reactions and 4 genes.
The model file names no subsystems; reactions are grouped by the subsystem or pathway that their identifiers have in BiGG, VMH, KEGG or MetaCyc, so a group may be only a fragment of its pathway.

1. Methylglyoxal synthase, EC 4.2.3.3
   Dihydroxyacetone phosphate -> Methylglyoxal + Phosphate  (cytosol)
   Genes: WP_092722888.1 or WP_092725401.1 (can also be spontaneous)

2. Lactoylglutathione lyase, EC 4.4.1.5
   Reduced glutathione + Methylglyoxal -> (R)-S-Lactoylglutathione  (cytosol)
   Genes: WP_092727207.1

3. Hydroxyacylglutathione hydrolase, EC 3.1.2.6
   H2O + (R)-S-Lactoylglutathione -> Reduced glutathione + H+ + D-Lactate  (cytosol)
   Genes: WP_092726735.1